Pathway: Inositol phosphate metabolism - Bartonella machadoae
KEGG pathway bmac00562
Organism: Bartonella machadoae (Prokaryotes > Bacteria > Alphaproteobacteria > Bartonella)
Derived from the reference map by orthology, which does not show that the pathway is active here.
Class: Metabolism > Carbohydrate metabolism

Reactions:
- 1D-myo-Inositol 3-phosphate => myo-Inositol. 1D-myo-Inositol 3-phosphate + H2O <=> myo-Inositol + Orthophosphate (R01187, EC 3.1.3.25). Catalysed by myo-inositol-1(or 4)-monophosphatase: LNM86_01590, LNM86_10745.
- Inositol 1-phosphate => myo-Inositol. Inositol 1-phosphate + H2O <=> myo-Inositol + Orthophosphate (R01185, EC 3.1.3.25). Catalysed by myo-inositol-1(or 4)-monophosphatase: LNM86_01590, LNM86_10745.
- Glycerone phosphate => D-Glyceraldehyde 3-phosphate. D-Glyceraldehyde 3-phosphate <=> Glycerone phosphate (R01015, EC 5.3.1.1). Catalysed by triosephosphate isomerase (TIM): tpiA (LNM86_02075).
- myo-Inositol 4-phosphate => myo-Inositol. myo-Inositol 4-phosphate + H2O <=> myo-Inositol + Orthophosphate (R01186, EC 3.1.3.25). Catalysed by myo-inositol-1(or 4)-monophosphatase: LNM86_01590, LNM86_10745.
